Glutathione metabolism in Epilithonimonas bovis DSM 19482

Class: Sulfur metabolism. Proteins placed by automatic annotation (unreviewed entries).

Member: glutathione gamma-glutamate hydrolase (EC 3.4.19.13); gamma-glutamyltransferase (EC 2.3.2.2). Genes: SAMN05660493_01156 (A0A1U7PSC3)
  an S-substituted glutathione + H2O = an S-substituted L-cysteinylglycine + L-glutamate [RHEA:59468]
  glutathione + H2O = L-cysteinylglycine + L-glutamate [RHEA:28807]
  an N-terminal (5-L-glutamyl)-[peptide] + an alpha-amino acid = 5-L-glutamyl amino acid + an N-terminal L-alpha-aminoacyl-[peptide] [RHEA:23904]
